Murein Biosynthesis in Actibacterium atlanticum 22II S11 z10
Subsystem of EMBL GEMs Actibacterium atlanticum 22II S11 z10, a genome-scale metabolic model of Actibacterium atlanticum 22II S11 z10. It holds 11 reactions and 9 genes.
The model file names no subsystems; reactions are grouped by the subsystem or pathway that their identifiers have in BiGG, VMH, KEGG or MetaCyc, so a group may be only a fragment of its pathway.

1. Murein D,D-carboxypeptidase (murein5p3p) (periplasm), EC 3.4.16.4
   H2O + Two linked disacharide pentapeptide and tripeptide murein units (uncrosslinked, middle of chain) → D-Alanine + Two linked disacharide tetrapeptide and tripeptide murein units (uncrosslinked, middle of chain)  (periplasm)
   Genes: WP_035250604.1 or WP_035251481.1

2. Murein polymerizing transglycosylase
   2 Undecaprenyl-diphospho-N-acetylmuramoyl-(N-acetylglucosamine)-L-ala-D-glu-meso-2,6-diaminopimeloyl-D-ala-D-ala [cytosol] → 2 H+ [cytosol] + 2 Undecaprenyl diphosphate [cytosol] + Two linked disacharide pentapeptide murein units (uncrosslinked, middle of chain) [periplasm]
   Genes: WP_035246519.1 or WP_035248251.1 or WP_035249657.1 or WP_035250032.1 or (WP_035248798.1 and WP_035249657.1)

3. Murein crosslinking transpeptidase 1A:(A2pm->D-ala) (periplasm)
   Two linked disacharide pentapeptide murein units (uncrosslinked, middle of chain) → D-Alanine + Two disacharide linked murein units, pentapeptide crosslinked tetrapeptide (A2pm->D-ala) (middle of chain)  (periplasm)
   Genes: WP_035250032.1 or WP_035250534.1

4. Murein D,D-carboxypeptidase (murein5px4p) (periplasm), EC 3.4.16.4
   H2O + Two disacharide linked murein units, pentapeptide crosslinked tetrapeptide (A2pm->D-ala) (middle of chain) → D-Alanine + Two disacharide linked murein units, tetrapeptide corsslinked tetrapeptide (A2pm->D-ala) (middle of chain)  (periplasm)
   Genes: WP_035250604.1 or WP_035251481.1

5. Murein crosslinking transpeptidase 1B:(A2pm->A2pm) (periplasm)
   Two linked disacharide pentapeptide murein units (uncrosslinked, middle of chain) → D-Alanyl-D-alanine + Two disacharide linked murein units, pentapeptide corsslinked tripeptide (A2pm->A2pm) (middle of chain)  (periplasm)
   Genes: WP_035250032.1 or WP_035250534.1

6. Murein L,D-carboxypeptidase (murein5px3p) (periplasm), EC 3.4.17.13
   H2O + Two disacharide linked murein units, pentapeptide corsslinked tripeptide (A2pm->A2pm) (middle of chain) → D-Alanyl-D-alanine + Two disacharide linked murein units, tripeptide crosslinked tripeptide (A2pm->A2pm) (middle of chain)  (periplasm)

7. Murein D,D-carboxypeptidase (murein5p5p) (periplasm), EC 3.4.16.4
   H2O + Two linked disacharide pentapeptide murein units (uncrosslinked, middle of chain) → D-Alanine + Two linked disacharide pentapeptide and tetrapeptide murein units (uncrosslinked, middle of chain)  (periplasm)
   Genes: WP_035250604.1 or WP_035251481.1

8. Murein D,D-carboxypeptidase (murein5p4p) (periplasm), EC 3.4.16.4
   H2O + Two linked disacharide pentapeptide and tetrapeptide murein units (uncrosslinked, middle of chain) → D-Alanine + Two linked disacharide tetrapeptide murein units (uncrosslinked, middle of chain)  (periplasm)
   Genes: WP_035250604.1 or WP_035251481.1

9. Murein polymerizing transglycosylase 2 (three linked units)
   Undecaprenyl-diphospho-N-acetylmuramoyl-(N-acetylglucosamine)-L-ala-D-glu-meso-2,6-diaminopimeloyl-D-ala-D-ala [cytosol] + Two linked disacharide pentapeptide murein units (uncrosslinked, middle of chain) [periplasm] → H+ [cytosol] + Undecaprenyl diphosphate [cytosol] + Three linked disacharide pentapeptide murein units (uncrosslinked, middle of chain) [periplasm]
   Genes: WP_035249657.1 or WP_035250032.1 or WP_035250308.1 or (WP_035248798.1 and WP_035249657.1)

10. Murein crosslinking transpeptidase 1A:(A2pm->D-ala) (periplasm)
   Three linked disacharide pentapeptide murein units (uncrosslinked, middle of chain) → 2 D-Alanine + Three disacharide linked murein units (pentapeptide crosslinked tetrapeptide (A2pm->D-ala) tetrapeptide corsslinked tetrapeptide (A2pm->D-ala)) (middle of chain)  (periplasm)
   Genes: WP_035250032.1 or WP_035250534.1

11. Murein D,D-carboxypeptidase (murein5px4px4p) (periplasm), EC 3.4.16.4
   H2O + Three disacharide linked murein units (pentapeptide crosslinked tetrapeptide (A2pm->D-ala) tetrapeptide corsslinked tetrapeptide (A2pm->D-ala)) (middle of chain) → D-Alanine + Three disacharide linked murein units (tetrapeptide crosslinked tetrapeptide (A2pm->D-ala) & tetrapeptide corsslinked tetrapeptide (A2pm->D-ala)) (middle of chain)  (periplasm)
   Genes: WP_035250604.1 or WP_035251481.1